Organism: Deinococcus marmoris. Proteins placed by automatic annotation (unreviewed entries).

Other members. Genes: BOO71_0004855 (A0A1U7P0Z0)

Pathway: UDP-alpha-D-xylose biosynthesis (nucleotide-sugar biosynthesis) in Deinococcus marmoris.
